Biotin biosynthesis in Candidatus Kinetoplastibacterium desouzaii TCC079E

Genome GCF_000340795.1 (Betaproteobacteria); 2 of 8 orthologous groups present.

- UbiE, Ubiquinone/menaquinone biosynthesis C-methylase UbiE/MenG (COG2226): CDSE_RS03360 (WP_015396600.1, 298 aa)
- BirA2, Biotin-protein ligase (COG0340; EC 6.3.4.15): CDSE_RS03610 (WP_015396650.1, 278 aa)
Not found in this genome: CypX (COG2124), BioW (COG1424), BioF (COG0156), BioA (COG0161), BioD (COG0132), BioB (COG0502)
